Oxidative phosphorylation in Aspergillus glaucus CBS 516.65

Class: Energy metabolism. Proteins placed by automatic annotation (unreviewed entries).

Other members. Genes: ASPGLDRAFT_52007 (A0A1L9V838), ASPGLDRAFT_67478 (A0A1L9VH68), ASPGLDRAFT_55555 (A0A1L9VT34)
